One subsystem of EMBL GEMs Kamptonema formosum PCC 6407, a genome-scale metabolic model of Kamptonema formosum PCC 6407: 3 reactions and 3 genes.
The model file names no subsystems; reactions are grouped by the subsystem or pathway that their identifiers have in BiGG, VMH, KEGG or MetaCyc, so a group may be only a fragment of its pathway.

reaction | equation | compartment | EC | gene rule | PMID
Choline dehydrogenase | Choline + NAD+ → Betaine aldehyde + H+ + NADH | cytosol | 1.1.1.1 | WP_007357776.1 | -
D amino acid oxidase | D-Alanine + H2O + O2 → Hydrogen peroxide + Ammonium + Pyruvate | cytosol | 1.4.3.3 | WP_007356361.1 | -
G glutamyltransferase | L-Alanine + Reduced glutathione → Cys-Gly + 5 L Glutamyl L alanine | cytosol | 2.3.2.2 | WP_007358104.1 | -

Genes: WP_007357776.1, WP_007356361.1, WP_007358104.1

Subsystem: Other Amino Acid Metabolism